A KEGG organism pathway
Organism: Populus trichocarpa (black cottonwood) (Eukaryotes > Plants > Eudicots > Willow family)
Derived from the reference map by orthology, which does not show that the pathway is active here.

## Reaction sequence 1
Step 1: Palmitoyl-CoA => trans-Hexadec-2-enoyl-CoA. Palmitoyl-CoA + FAD <=> trans-Hexadec-2-enoyl-CoA + FADH2 (R01279, EC 1.3.3.6, 1.3.8.7). Catalysed by acyl-CoA oxidase: 18094597, 18104557, 7466081, 7471639, 7477094, 7487328, 7490225, 7494609; acyl-CoA dehydrogenase: 18096529, 7496669.
Step 2: trans-Hexadec-2-enoyl-CoA <=> (S)-3-Hydroxyhexadecanoyl-CoA. (S)-3-Hydroxyhexadecanoyl-CoA <=> trans-Hexadec-2-enoyl-CoA + H2O (R04738, EC 4.2.1.17). Catalysed by enoyl-CoA hydratase: 7485829, 7485897; enoyl-CoA hydratase/3-hydroxyacyl-CoA dehydrogenase: 18101815, 7475903, 7476291.
Step 3: (S)-3-Hydroxyhexadecanoyl-CoA <=> 3-Oxopalmitoyl-CoA. (S)-3-Hydroxyhexadecanoyl-CoA + NAD+ <=> 3-Oxopalmitoyl-CoA + NADH + H+ (R04737, EC 1.1.1.211, 1.1.1.35). Catalysed by enoyl-CoA hydratase/3-hydroxyacyl-CoA dehydrogenase: 18101815, 7475903, 7476291.
Step 4: 3-Oxopalmitoyl-CoA <=> Tetradecanoyl-CoA + Acetyl-CoA. Tetradecanoyl-CoA + Acetyl-CoA <=> CoA + 3-Oxopalmitoyl-CoA (R03991, EC 2.3.1.16). Catalysed by acetyl-CoA acyltransferase 1: 18094516, 7460522, 7481465.
Step 5: Tetradecanoyl-CoA => trans-Tetradec-2-enoyl-CoA. Tetradecanoyl-CoA + FAD <=> trans-Tetradec-2-enoyl-CoA + FADH2 (R03990, EC 1.3.3.6, 1.3.8.7). Catalysed by acyl-CoA oxidase: 18094597, 18104557, 7466081, 7471639, 7477094, 7487328, 7490225, 7494609; acyl-CoA dehydrogenase: 18096529, 7496669.
Step 6: trans-Tetradec-2-enoyl-CoA <=> (S)-3-Hydroxytetradecanoyl-CoA. (S)-3-Hydroxytetradecanoyl-CoA <=> trans-Tetradec-2-enoyl-CoA + H2O (R04740, EC 4.2.1.17). Catalysed by enoyl-CoA hydratase: 7485829, 7485897; enoyl-CoA hydratase/3-hydroxyacyl-CoA dehydrogenase: 18101815, 7475903, 7476291.
Step 7: (S)-3-Hydroxytetradecanoyl-CoA <=> 3-Oxotetradecanoyl-CoA. (S)-3-Hydroxytetradecanoyl-CoA + NAD+ <=> 3-Oxotetradecanoyl-CoA + NADH (R04739, EC 1.1.1.211, 1.1.1.35). Catalysed by enoyl-CoA hydratase/3-hydroxyacyl-CoA dehydrogenase: 18101815, 7475903, 7476291.
Step 8: 3-Oxotetradecanoyl-CoA <=> Lauroyl-CoA + Acetyl-CoA. Lauroyl-CoA + Acetyl-CoA <=> CoA + 3-Oxotetradecanoyl-CoA (R03858, EC 2.3.1.16). Catalysed by acetyl-CoA acyltransferase 1: 18094516, 7460522, 7481465.
Step 9: Lauroyl-CoA => 2-trans-Dodecenoyl-CoA. Lauroyl-CoA + FAD <=> 2-trans-Dodecenoyl-CoA + FADH2 (R03857, EC 1.3.3.6, 1.3.8.7). Catalysed by acyl-CoA oxidase: 18094597, 18104557, 7466081, 7471639, 7477094, 7487328, 7490225, 7494609; acyl-CoA dehydrogenase: 18096529, 7496669.
Step 10: 2-trans-Dodecenoyl-CoA <=> (S)-3-Hydroxydodecanoyl-CoA. (S)-3-Hydroxydodecanoyl-CoA <=> 2-trans-Dodecenoyl-CoA + H2O (R04170, EC 4.2.1.17). Catalysed by enoyl-CoA hydratase: 7485829, 7485897; enoyl-CoA hydratase/3-hydroxyacyl-CoA dehydrogenase: 18101815, 7475903, 7476291.
Step 11: (S)-3-Hydroxydodecanoyl-CoA <=> 3-Oxododecanoyl-CoA. (S)-3-Hydroxydodecanoyl-CoA + NAD+ <=> 3-Oxododecanoyl-CoA + NADH + H+ (R04741, EC 1.1.1.211, 1.1.1.35). Catalysed by enoyl-CoA hydratase/3-hydroxyacyl-CoA dehydrogenase: 18101815, 7475903, 7476291.
Step 12: 3-Oxododecanoyl-CoA <=> Decanoyl-CoA + Acetyl-CoA. Decanoyl-CoA + Acetyl-CoA <=> CoA + 3-Oxododecanoyl-CoA (R04742, EC 2.3.1.16). Catalysed by acetyl-CoA acyltransferase 1: 18094516, 7460522, 7481465.
Step 13: Decanoyl-CoA => trans-Dec-2-enoyl-CoA. Decanoyl-CoA + FAD <=> trans-Dec-2-enoyl-CoA + FADH2 (R04754, EC 1.3.3.6, 1.3.8.7). Catalysed by acyl-CoA oxidase: 18094597, 18104557, 7466081, 7471639, 7477094, 7487328, 7490225, 7494609; acyl-CoA dehydrogenase: 18096529, 7496669.
Step 14: trans-Dec-2-enoyl-CoA <=> (S)-Hydroxydecanoyl-CoA. (S)-Hydroxydecanoyl-CoA <=> trans-Dec-2-enoyl-CoA + H2O (R04744, EC 4.2.1.17). Catalysed by enoyl-CoA hydratase: 7485829, 7485897; enoyl-CoA hydratase/3-hydroxyacyl-CoA dehydrogenase: 18101815, 7475903, 7476291.
Step 15: (S)-Hydroxydecanoyl-CoA <=> 3-Oxodecanoyl-CoA. (S)-Hydroxydecanoyl-CoA + NAD+ <=> 3-Oxodecanoyl-CoA + NADH + H+ (R04743, EC 1.1.1.211, 1.1.1.35). Catalysed by enoyl-CoA hydratase/3-hydroxyacyl-CoA dehydrogenase: 18101815, 7475903, 7476291.
Step 16: 3-Oxodecanoyl-CoA <=> Octanoyl-CoA + Acetyl-CoA. Octanoyl-CoA + Acetyl-CoA <=> CoA + 3-Oxodecanoyl-CoA (R03778, EC 2.3.1.16). Catalysed by acetyl-CoA acyltransferase 1: 18094516, 7460522, 7481465.
Step 17: Octanoyl-CoA => trans-Oct-2-enoyl-CoA. Octanoyl-CoA + FAD <=> trans-Oct-2-enoyl-CoA + FADH2 (R03777, EC 1.3.3.6, 1.3.8.7). Catalysed by acyl-CoA oxidase: 18094597, 18104557, 7466081, 7471639, 7477094, 7487328, 7490225, 7494609; acyl-CoA dehydrogenase: 18096529, 7496669.
Step 18: trans-Oct-2-enoyl-CoA <=> (S)-3-Hydroxyoctanoyl-CoA. (S)-3-Hydroxyoctanoyl-CoA <=> trans-Oct-2-enoyl-CoA + H2O (R04746, EC 4.2.1.17). Catalysed by enoyl-CoA hydratase: 7485829, 7485897; enoyl-CoA hydratase/3-hydroxyacyl-CoA dehydrogenase: 18101815, 7475903, 7476291.
Step 19: (S)-3-Hydroxyoctanoyl-CoA <=> 3-Oxooctanoyl-CoA. (S)-3-Hydroxyoctanoyl-CoA + NAD+ <=> 3-Oxooctanoyl-CoA + NADH + H+ (R04745, EC 1.1.1.211, 1.1.1.35). Catalysed by enoyl-CoA hydratase/3-hydroxyacyl-CoA dehydrogenase: 18101815, 7475903, 7476291.
Step 20: 3-Oxooctanoyl-CoA <=> Hexanoyl-CoA + Acetyl-CoA. Hexanoyl-CoA + Acetyl-CoA <=> CoA + 3-Oxooctanoyl-CoA (R04747, EC 2.3.1.16). Catalysed by acetyl-CoA acyltransferase 1: 18094516, 7460522, 7481465.
Step 21: Hexanoyl-CoA => trans-Hex-2-enoyl-CoA. Hexanoyl-CoA + FAD <=> trans-Hex-2-enoyl-CoA + FADH2 (R04751, EC 1.3.3.6, 1.3.8.7). Catalysed by acyl-CoA oxidase: 18094597, 18104557, 7466081, 7471639, 7477094, 7487328, 7490225, 7494609; acyl-CoA dehydrogenase: 18096529, 7496669.
Step 22: trans-Hex-2-enoyl-CoA <=> (S)-Hydroxyhexanoyl-CoA. (S)-Hydroxyhexanoyl-CoA <=> trans-Hex-2-enoyl-CoA + H2O (R04749, EC 4.2.1.17). Catalysed by enoyl-CoA hydratase: 7485829, 7485897; enoyl-CoA hydratase/3-hydroxyacyl-CoA dehydrogenase: 18101815, 7475903, 7476291.
Step 23: (S)-Hydroxyhexanoyl-CoA <=> 3-Oxohexanoyl-CoA. (S)-Hydroxyhexanoyl-CoA + NAD+ <=> 3-Oxohexanoyl-CoA + NADH + H+ (R04748, EC 1.1.1.211, 1.1.1.35). Catalysed by enoyl-CoA hydratase/3-hydroxyacyl-CoA dehydrogenase: 18101815, 7475903, 7476291.
Step 24: 3-Oxohexanoyl-CoA <=> Butanoyl-CoA + Acetyl-CoA. Acetyl-CoA + Butanoyl-CoA <=> CoA + 3-Oxohexanoyl-CoA (R01177, EC 2.3.1.16, 2.3.1.9). Catalysed by acetyl-CoA C-acetyltransferase: 7458471, 7469336; acetyl-CoA acyltransferase 1: 18094516, 7460522, 7481465.
Step 25: Butanoyl-CoA => Crotonoyl-CoA. Butanoyl-CoA + FAD <=> FADH2 + Crotonoyl-CoA (R01175, EC 1.3.3.6, 1.3.8.7). Catalysed by acyl-CoA oxidase: 18094597, 18104557, 7466081, 7471639, 7477094, 7487328, 7490225, 7494609; acyl-CoA dehydrogenase: 18096529, 7496669.
Step 26: Crotonoyl-CoA <=> (S)-3-Hydroxybutanoyl-CoA. (S)-3-Hydroxybutanoyl-CoA <=> Crotonoyl-CoA + H2O (R03026, EC 4.2.1.17). Catalysed by enoyl-CoA hydratase: 7485829, 7485897; enoyl-CoA hydratase/3-hydroxyacyl-CoA dehydrogenase: 18101815, 7475903, 7476291.
Step 27: (S)-3-Hydroxybutanoyl-CoA <=> Acetoacetyl-CoA. (S)-3-Hydroxybutanoyl-CoA + NAD+ <=> Acetoacetyl-CoA + NADH + H+ (R01975, EC 1.1.1.35). Catalysed by enoyl-CoA hydratase/3-hydroxyacyl-CoA dehydrogenase: 18101815, 7475903, 7476291.
Step 28: Acetoacetyl-CoA <=> Acetyl-CoA. 2 Acetyl-CoA <=> CoA + Acetoacetyl-CoA (R00238, EC 2.3.1.16, 2.3.1.9). Catalysed by acetyl-CoA C-acetyltransferase: 7458471, 7469336; acetyl-CoA acyltransferase 1: 18094516, 7460522, 7481465.

## Further reactions
Hexadecanoic acid <=> Palmitoyl-CoA. ATP + Hexadecanoic acid + CoA <=> AMP + Palmitoyl-CoA + Diphosphate (R01280, EC 6.2.1.3). Catalysed by long-chain-fatty-acid---CoA ligase: 18105364, 18107107, 7457504, 7459032, 7463156, 7469154, 7469339, 7472708, 7481419, 7481757, 7495829, 7497844.
cis,cis-3,6-Dodecadienoyl-CoA <=> trans,cis-Lauro-2,6-dienoyl-CoA (R04756, EC 5.3.3.8). Catalysed by Delta3-Delta2-enoyl-CoA isomerase: 18101590, 7489583, 7492421.
Primary alcohol <=> Aldehyde. Primary alcohol + NAD+ <=> Aldehyde + NADH + H+ (R00623, EC 1.1.1.1). Catalysed by alcohol dehydrogenase: 18103462, 7489086, 7490826; S-(hydroxymethyl)glutathione dehydrogenase / alcohol dehydrogenase: 7461480, 7464412, 7484069, 7491072, 7496883; alcohol dehydrogenase class-P: 112328255, 112328256, 18099028, 18099029, 18100910, 18109540, 7466418, 7485070.
Aldehyde <=> Fatty acid. Aldehyde + NAD+ + H2O <=> Fatty acid + NADH + H+ (R00631, EC 1.2.1.3). Catalysed by aldehyde dehydrogenase (NAD+): 18095692, 7453761, 7460961, 7466457, 7479170, 7480051, 7480157, 7481430, 7483487; aldehyde dehydrogenase family 7 member A1: 7475079, 7477690.
Fatty acid => omega-Hydroxy fatty acid. Fatty acid + Oxygen + [Reduced NADPH---hemoprotein reductase] <=> omega-Hydroxy fatty acid + [Oxidized NADPH---hemoprotein reductase] + H2O (R01348, EC 1.14.14.80). Catalysed by long-chain fatty acid omega-monooxygenase: 7468004, 7481488; long-chain fatty acid omega-monooxygenase: 7460700.

This pathway is Fatty acid degradation - Populus trichocarpa (black cottonwood).
KEGG pathway pop00071
Class: Metabolism > Lipid metabolism

## Modules complete in this genome
beta-Oxidation, acyl-CoA synthesis (M00086)
beta-Oxidation (M00087)
